Propanoate metabolism in Ramlibacter tataouinensis 5 10
Subsystem of EMBL GEMs Ramlibacter tataouinensis 5 10, a genome-scale metabolic model of Ramlibacter tataouinensis 5 10. It holds 3 reactions and 4 genes.
The model file names no subsystems; reactions are grouped by the subsystem or pathway that their identifiers have in BiGG, VMH, KEGG or MetaCyc, so a group may be only a fragment of its pathway.

reaction | equation | compartment | EC | gene rule | PMID
ACS2: Acetyl-CoA synthase (propionate) | ATP + CoA + Propionate (n-C3:0) => AMP + Propanoyl-CoA + Diphosphate | cytosol | 6.2.1.17 | WP_061499174.1 | -
PPCOAC: Propionyl-CoA carboxylase | ATP + Bicarbonate + Propanoyl-CoA => ADP + H+ + (S)-Methylmalonyl-CoA + Phosphate | cytosol | 6.4.1.3 | WP_061500933.1 and WP_061501549.1 | -
MMTSAO: (S)-Methylmalonate semialdehyde:NAD+ oxidoreductase (CoA-propanoylating) | CoA + NAD+ + (S)-Methylmalonate semialdehyde => CO2 + NADH + Propanoyl-CoA | cytosol | 1.2.1.27 | WP_061498250.1 | -

Genes: WP_061499174.1, WP_061498250.1, WP_061500933.1, WP_061501549.1